Gluconeogenesis in Chitinivibrio alkaliphilus ACht1

Class: Carbohydrate biosynthesis. Proteins placed by automatic annotation (unreviewed entries).

Member: pyruvate, water dikinase (EC 2.7.9.2). Genes: CALK_2502 (U7D2F4)
  pyruvate + ATP + H2O = phosphoenolpyruvate + AMP + phosphate + 2 H(+) [RHEA:11364]
Member: glucose-6-phosphate isomerase (EC 5.3.1.9). Genes: pgi (CALK_0814, U7D6E9)
  alpha-D-glucose 6-phosphate = beta-D-fructose 6-phosphate [RHEA:11816]
Member: triose-phosphate isomerase (EC 5.3.1.1). Genes: tpiA (CALK_1502, U7D6S5)
  D-glyceraldehyde 3-phosphate = dihydroxyacetone phosphate [RHEA:18585]
